1,6-anhydro-N-acetylmuramate degradation in Methylobacterium symbioticum

Class: Amino-sugar metabolism. Proteins placed by automatic annotation (unreviewed entries).

Member: anhydro-N-acetylmuramic acid kinase (EC 2.7.1.170). Genes: anmK (MET9862_03350, A0A509EF19)
  1,6-anhydro-N-acetyl-beta-muramate + ATP + H2O = N-acetyl-D-muramate 6-phosphate + ADP + H(+) [RHEA:24952]
